Activation of pre-replication complex

Organism: Glycine max
Source: Plant Reactome R-GMA-9645850

Inferred computationally, by protein orthology, from the curated rice pathway; names of forms and residue numbers follow that pathway's proteins.

Part of: G1/S transition

Steps in order:

1. Association of TOPBP1 with CDC45
Homologues of CDC45 + TOPBP1 → TOPBP1:CDC45
Location: nucleoplasm
Where:
  Homologues of CDC45 = any of LOC100795461, LOC100777346
  TOPBP1 = any of Homologues of TOPBP1, LOC100804966
  Homologues of TOPBP1 = any of LOC100783461, LOC100799144
  TOPBP1:CDC45 = complex of Homologues of CDC45, TOPBP1
Next: step 2

2. Recruitment of CDC45
MCM10:active pre-RC + TOPBP1:CDC45 [nucleoplasm] → MCM10:active pre-RC:CDC45:TOPBP1 [nucleoplasm]
Where:
  MCM10:active pre-RC = complex of MCM2-7, origin of replication, LOC100527758, ORC1-6
  MCM2-7 = complex of Homologues of MCM2, Homologues of MCM3, Homologues of MCM4, Homologues of MCM5, Homologues of MCM6, Homologues of MCM7
  Homologues of MCM2 = any of GLYMA_07G238500, LOC100799441, LOC100813006
  Homologues of MCM3 = any of LOC100791302, LOC100811545
  Homologues of MCM4 = any of LOC100805788, LOC100782586
  Homologues of MCM5 = any of LOC100800649, LOC100779483
  Homologues of MCM6 = any of LOC100794021, LOC100787290
  Homologues of MCM7 = any of LOC100811639, LOC100802903
  ORC1-6 = complex of Homologues of ORC1, Homologues of ORC2, LOC100780646, Homologues of ORC4, Homologues of ORC5, Homologues of ORC6
  Homologues of ORC1 = any of LOC100798547, LOC100814940
  Homologues of ORC2 = any of LOC100779248, LOC100797368
  Homologues of ORC4 = any of LOC100800582, LOC100799734
  Homologues of ORC5 = any of LOC100784340, LOC100782175
  Homologues of ORC6 = any of LOC100777539, LOC100795599
  MCM10:active pre-RC:CDC45:TOPBP1 = complex of TOPBP1:CDC45, MCM10:active pre-RC
Next: step 3

3. Association of RPA proteins with Pre-RC at origin
MCM10:active pre-RC:CDC45:TOPBP1 + RPA-B + RPA-C → MCM10:active pre-RC:CDC45:TOPBP1:RPA-BC
Location: nucleoplasm
Where:
  RPA-B = complex of Homologues of RPA1B, Homologues of RPA2A, LOC100306641
  Homologues of RPA1B = any of LOC100808364, LOC100777091
  Homologues of RPA2A = any of LOC100782819, LOC100789756, GLYMA_17G062700, LOC100802512
  RPA-C = complex of LOC100306641, Ghost homologue of RPA1C, Ghost homologue of RPA2C
  MCM10:active pre-RC:CDC45:TOPBP1:RPA-BC = complex of MCM10:active pre-RC:CDC45:TOPBP1, RPA-B, RPA-C
Next: step 5, step 4

4. Binding of DNA polymerase epsilon at origin
origin of replication + POLE → POLE:origin complex
Location: nucleoplasm
Activated by: MCM10:active pre-RC:CDC45:TOPBP1:RPA-BC
Where:
  POLE = complex of Ghost homologue of POLE1, Homologues of POLE2
  Homologues of POLE2 = any of GLYMA_09G169100, LOC100784116
  POLE:origin complex = complex of POLE, origin of replication
Next: step 5

5. Binding of DNA polymerase alpha:primase at origin
DNA polymerase alpha:primase + POLE:origin complex → DNA polymerase alpha:primase:POLE:origin complex
Location: nucleoplasm
Where:
  DNA polymerase alpha:primase = complex of LOC100798779, Homologues of POLA2, Homologues of POLA3, Ghost homologue of POLA4
  Homologues of POLA2 = any of LOC100797769, LOC100795306
  Homologues of POLA3 = any of LOC100806321, LOC100816023
  DNA polymerase alpha:primase:POLE:origin complex = complex of LOC100798779, Homologues of POLA2, Homologues of POLA3, Ghost homologue of POLA4, 2 Ghost homologue of POLE1, Ghost homologue of POLE2, Homologues of POLE2, origin of replication
Leads on, in another pathway, to: Synthesis of 6-10 nucelotide RNA primer at origin (in DNA replication Initiation)

6. Displacement of CDC6 from pre-replication complex
Pre-RC → Origin:ORC:MCM2-7 + Homologues of CDC6
Location: nucleoplasm
Where:
  Pre-RC = complex of 2 MCM2-7, ORC1-6, Homologues of CDC6
  Homologues of CDC6 = any of GLYMA_08G333800, LOC100787371
  Origin:ORC:MCM2-7 = complex of 2 MCM2-7, Origin of replication:ORC1-6
  Origin of replication:ORC1-6 = complex of ORC1-6, origin of replication
Next: step 7

7. Association of MCM10 with pre-replication complex
Origin:ORC:MCM2-7 [nucleoplasm] + LOC100527758 [nucleoplasm] → MCM10:active pre-RC

Participating genes (46): GLYMA_07G238500, GLYMA_08G333800, GLYMA_09G169100, GLYMA_17G062700, LOC100306641, LOC100527758, LOC100777091, LOC100777346, LOC100777539, LOC100779248, LOC100779483, LOC100780646, LOC100782175, LOC100782586, LOC100782819, LOC100783461, LOC100784116, LOC100784340, LOC100787290, LOC100787371, LOC100789756, LOC100791302, LOC100794021, LOC100795306, LOC100795461, LOC100795599, LOC100797368, LOC100797769, LOC100798547, LOC100798779, LOC100799144, LOC100799441, LOC100799734, LOC100800582, LOC100800649, LOC100802512, LOC100802903, LOC100804966, LOC100805788, LOC100806321, LOC100808364, LOC100811545, LOC100811639, LOC100813006, LOC100814940, LOC100816023